Selenocysteinyl-tRNA(Sec) biosynthesis in Rothia koreensis

Class: Aminoacyl-tRNA biosynthesis. Proteins placed by automatic annotation (unreviewed entries).

Sub-pathway: L-seryl-tRNA(Sec) from L-serine and tRNA(Sec)
Step 1 of 1: serine--tRNA ligase (EC 6.1.1.11). Genes: serS (GMA10_09750, A0A7K1LJZ1)
  tRNA(Sec) + L-serine + ATP = L-seryl-tRNA(Sec) + AMP + diphosphate + H(+) [RHEA:42580]
  tRNA(Ser) + L-serine + ATP = L-seryl-tRNA(Ser) + AMP + diphosphate + H(+) [RHEA:12292]
